Prephenate biosynthesis in Vibrio brasiliensis LMG 20546

Class: Metabolic intermediate biosynthesis. Proteins placed by automatic annotation (unreviewed entries).

Sub-pathway: prephenate from chorismate
Step 1 of 1: chorismate mutase (EC 5.4.99.5); prephenate dehydrogenase (EC 1.3.1.12). Genes: tyrA (VIBR0546_00984, E8LSP0)
  chorismate = prephenate [RHEA:13897]
  prephenate + NAD(+) = 3-(4-hydroxyphenyl)pyruvate + CO2 + NADH [RHEA:13869]
Step 1 of 1: chorismate mutase (EC 5.4.99.5); prephenate dehydratase (EC 4.2.1.51). Genes: VIBR0546_19679 (E8LNK3)
  chorismate = prephenate [RHEA:13897]
  prephenate + H(+) = 3-phenylpyruvate + CO2 + H2O [RHEA:21648]
